Organism: Spirodela polyrhiza
Source: MapMan bin assignment (PLAZA 5.0)

Components (7):
Spipo0G0041500, Spipo2G0104200, Spipo3G0102100, Spipo4G0079000, Spipo5G0067100, Spipo7G0038300, Spipo7G0064200

Assembly (3):
Spipo4G0064400, Spipo26G0016700, Spipo9G0067900

MapMan bin: Cellular respiration > tricarboxylic acid cycle > succinate dehydrogenase complex
Identifier: 2.3.6
Parent bin: Cellular respiration > tricarboxylic acid cycle
Child terms with annotated genes: Cellular respiration > tricarboxylic acid cycle > succinate dehydrogenase complex > components (7); Cellular respiration > tricarboxylic acid cycle > succinate dehydrogenase complex > assembly (3)
